3-phosphoinositide biosynthesis

Organism: Catharanthus roseus
Source: CroseusCyc enzyme list, placed on PMN pathways by enzyme name (computationally predicted pathway/genome database)

Identifier: PWY-6352
Synonyms: phosphatidylinositol-3,4-bisphosphate biosynthesis; phosphatidylinositol 3-phosphate biosynthesis; phosphatidylinositol-3,4,5-triphosphate biosynthesis
Pathway class: Phospholipid Biosynthesis
Linked pathways: myo-inositol -> myo-inositol biosynthesis
Evidence in the reference record: computational

Summary (from the reference record of this pathway):
Phosphoinositides play a key role in signal transduction in the eukaryotic cell, transmitting signals from the cell surface to modulate intracellular processes. One well known phosphoinositide pathway produces the secondary messengers D-myo-inositol (1,4,5)-trisphosphate and diacylglycerol and is described in D-myo-inositol (1,4,5)-trisphosphate biosynthesis.

The 3-phosphoinositide pathway described here is another one of the major pathways of intracellular signal transduction. At the center of this pathway are the phosphatidylinositol 3-kinases (PI 3-kinases), enzymes that produce the monophosphate phosphatidylinositol 3-phosphate, the bisphosphate phosphatidylinositol 3,4-bisphosphate and the trisphosphate phosphatidylinositol 3,4,5-trisphosphate, all important compounds in signaling cascades that influences a wide variety of cellular functions.

The 3-phosphoinositide pathway has been implicated in growth factor-dependent mitogenesis, membrane ruffling and glucose uptake, cell proliferation, oncogenic transformation, cell survival, cell migration, and intracellular protein trafficking. [PMID 8086005]. Some of the products of the PI 3-kinases, namely phosphatidylinositol 3,4-bisphosphate and the trisphosphate phosphatidylinositol 3,4,5-trisphosphate, are almost absent in quiescent cells but are produced rapidly upon stimulation by a variety of factors, suggesting a likely function as second messengers. In addition, these compounds do not seem to be substrates for phospholipases C [PMID 2553693], and it has been proposed that they may act via the activation of certain protein kinases such as Akt/RAC/PKB and certain protein kinase C isoforms [PMID 8181054, 7798235].

The enzymes responsible for the generation of 3' phosphoinositides, phosphatidylinositol 3-kinases, have been assigned to three classes based on structural similarity, substrate specificity, and probable mechanism of activation [PMID 9247130].

Class I is composed of heterodimeric enzymes, each containing one catalytic subunit, encoded by PIK3CA, PIK3CB, PIK3CG or PIK3CD, and one regulatory subunit, encoded by PIK3R1, PIK3R2, PIK3R3, PIK3R5 or PIK3R6. Even though all class I enzymes can phosphorylate in vitro phosphatidylinositol, a 1-phosphatidyl-1D-myo-inositol 4-phosphate and a 1-phosphatidyl-1D-myo-inositol 4,5-bisphosphate, only the later is beleived to be the in vivo substrate (EC 2.7.1.153).

Class II enzymes are monomeric proteins that are distinguished by a carboxy-terminal C2 (CalB) Ca2+-binding domain [PMID 9632630], and are encoded by PIK3C2A, PIK3C2B and PIK3C2G. They accept several types of substrates, and are the only mammalian enzyme thought to catalyze EC 2.7.1.154.

Class III enzymes are heterodimeric, composed of a catalytic subunit (PIK3C3) and a regulatory subunit (PIK3R4). These enzymes, which are homologs of the yeast Vps34p protein, can only phosphorylate an L-1-phosphatidyl-inositol (EC 2.7.1.137).

Reactions in order:
1. a CDP-diacylglycerol + myo-inositol => a 1-phosphatidyl-1D-myo-inositol + CMP + H+ (EC 2.7.8.11; 2.7.8.11-RXN)
   enzyme: phosphatidylinositol synthase, encoded by CRO_137638
2. a 1-phosphatidyl-1D-myo-inositol + ATP => a 1-phosphatidyl-1D-myo-inositol 3-phosphate + ADP + H+ (EC 2.7.1.137; 1-PHOSPHATIDYLINOSITOL-3-KINASE-RXN)
   enzyme: phosphatidylinositol 3-kinase, encoded by CRO_128504, CRO_120054
3. a 1-phosphatidyl-1D-myo-inositol 3-phosphate + ATP => 1-phosphatidyl-1D-myo-inositol 3,5-bisphosphate + ADP + H+ (EC 2.7.1.150; 2.7.1.150-RXN)
   enzyme: phosphatidylinositol-3-phosphate 5-kinase, encoded by CRO_127053, CRO_106574, CRO_122038, CRO_107177
   follows step 4
4. 1-phosphatidyl-1D-myo-inositol 3,5-bisphosphate + H2O => a 1-phosphatidyl-1D-myo-inositol 3-phosphate + phosphate (EC 3.1.3; RXN-10938)
   enzyme: PI(3,5)P25'phosphatase, encoded by CRO_123308, CRO_105141, CRO_124619, CRO_110633, CRO_107170
5. a 1-phosphatidyl-1D-myo-inositol + ATP => a 1-phosphatidyl-1D-myo-inositol 4-phosphate + ADP + H+ (EC 2.7.1.67; 1-PHOSPHATIDYLINOSITOL-KINASE-RXN)
   enzyme: phosphatidylinositol 4-kinase, encoded by CRO_112275, CRO_103053, CRO_130484, CRO_110778, CRO_125607, CRO_113375, CRO_101489, CRO_130143
   follows step 1
6. a 1-phosphatidyl-1D-myo-inositol 4-phosphate + ATP => a 1-phosphatidyl-1D-myo-inositol 4,5-bisphosphate + ADP + H+ (EC 2.7.1.68; 2.7.1.68-RXN)
   enzyme: phosphatidylinositol 4 phosphate 5 kinase, encoded by CRO_140461, CRO_131811, CRO_110408, CRO_128879, CRO_123600, CRO_100994, CRO_122456, CRO_106194, CRO_134703
7. a 1-phosphatidyl-1D-myo-inositol 4,5-bisphosphate + ATP => 1-phosphatidyl-1D-myo-inositol 3,4,5-trisphosphate + ADP + H+ (EC 2.7.1.153; 2.7.1.153-RXN)
   no enzyme is linked to this step in the database
8. a 1-phosphatidyl-1D-myo-inositol 4-phosphate + ATP => a 1-phosphatidyl-1D-myo-inositol 3,4-bisphosphate + ADP + H+ (EC 2.7.1.154; 2.7.1.154-RXN)
   no enzyme is linked to this step in the database
   follows step 5

Genes (29): CRO_137638, CRO_128504, CRO_120054, CRO_127053, CRO_106574, CRO_122038, CRO_107177, CRO_123308, CRO_105141, CRO_124619, CRO_110633, CRO_107170, CRO_112275, CRO_103053, CRO_130484, CRO_110778, CRO_125607, CRO_113375, CRO_101489, CRO_130143, CRO_140461, CRO_131811, CRO_110408, CRO_128879, CRO_123600, CRO_100994, CRO_122456, CRO_106194, CRO_134703
